Organism: Homo sapiens
Evidence: text mining, prediction, high-throughput screens or automatic expansion of pathway diagrams; not curated as such by hand

Text-mined or predicted regulation:
EGF (Pro-epidermal growth factor) acts on [this gene product] [BEL-Large-Corpus; PMID 17081983]
RUNX1 (Runt-related transcription factor 1) regulates transcription of [this gene product] [PAZAR, DoRothEA confidence D; PMID 20019798]
Transcription factors without a cited paper, each regulates transcription of [this gene product]: CEBPA, CTCF, E2F1, ESR1, ETS1, FOS, FOXA1, GATA2, GATA3, HNF4A, MITF, PRDM14, SPI1, STAT1, TFAP2C, TP53 [PAZAR, DoRothEA confidence D]; NR3C1 [ENCODE-proximal]
Phosphorylation at Thr39 by EGF [BEL-Large-Corpus; PMID 17081983]
Phosphorylation at Ser40 by EGF [BEL-Large-Corpus; PMID 17081983]

Target: PPFIBP1
Identifier: Q86W92
Protein name: Liprin-beta-1